Organism: Flavobacterium enshiense DK69. Proteins placed by automatic annotation (unreviewed entries).

Sub-pathway: (S)-3-hydroxy-3-methylglutaryl-CoA from (R)-mevalonate
Step 1 of 1: hydroxymethylglutaryl-CoA reductase (EC 1.1.1.88). Genes: Q767_12650 (V6S455)
  (R)-mevalonate + 2 NAD(+) + CoA = (3S)-3-hydroxy-3-methylglutaryl-CoA + 2 NADH + 2 H(+) [RHEA:14833]

Pathway: (R)-mevalonate degradation (metabolic intermediate metabolism) in Flavobacterium enshiense DK69.
